Organism: Lactuca sativa
Source: MapMan bin assignment (PLAZA 5.0)

Genes assigned to this bin (4):
Lsat_1_v5_gn_5_103001, Lsat_1_v5_gn_7_42121, Lsat_1_v5_gn_5_190860, Lsat_1_v5_gn_6_96420

MapMan bin: Lipid metabolism > lipid degradation > fatty acid degradation > core beta-oxidation > multifunctional enzyme (MFP)
Identifier: 5.7.3.2.2
Parent bin: Lipid metabolism > lipid degradation > fatty acid degradation > core beta-oxidation
